A KEGG organism pathway
Organism: Ruminiclostridium herbifermentans (Prokaryotes > Bacteria > Clostridia > Ruminiclostridium)
Projected from a reference pathway through KEGG orthologs, so not all of it need apply to this organism.

[Genes]
* EHE19_003745: 16S ribosomal RNA [K01977]
* EHE19_005070: 16S ribosomal RNA [K01977]
* EHE19_006635: 16S ribosomal RNA [K01977]
* EHE19_018730: 16S ribosomal RNA [K01977]
* EHE19_019465: 16S ribosomal RNA [K01977]
* EHE19_003755: 23S ribosomal RNA [K01980]
* EHE19_005080: 23S ribosomal RNA [K01980]
* EHE19_006645: 23S ribosomal RNA [K01980]
* EHE19_018720: 23S ribosomal RNA [K01980]
* EHE19_019460: 23S ribosomal RNA [K01980]
* rrf (EHE19_003760): 5S ribosomal RNA [K01985]
* rrf (EHE19_005085): 5S ribosomal RNA [K01985]
* rrf (EHE19_006650): 5S ribosomal RNA [K01985]
* rrf (EHE19_018715): 5S ribosomal RNA [K01985]
* rrf (EHE19_019455): 5S ribosomal RNA [K01985]
* EHE19_010215: bifunctional 4-hydroxy-3-methylbut-2-enyl diphosphate reductase/30S ribosomal protein S1 [K02945]
* rpsB (EHE19_012590): 30S ribosomal protein S2 [K02967]
* rpsC (EHE19_003800): 30S ribosomal protein S3 [K02982]
* rpsD (EHE19_003910): 30S ribosomal protein S4 [K02986]
* rpsE (EHE19_003855): 30S ribosomal protein S5 [K02988]
* EHE19_000560: 30S ribosomal protein S6 [K02990]
* rpsG (EHE19_017275): 30S ribosomal protein S7 [K02992]
* rpsH (EHE19_003840): 30S ribosomal protein S8 [K02994]
* rpsI (EHE19_003955): 30S ribosomal protein S9 [K02996]
* rpsJ (EHE19_003765): 30S ribosomal protein S10 [K02946]
* rpsK (EHE19_003905): 30S ribosomal protein S11 [K02948]
* rpsL (EHE19_017280): 30S ribosomal protein S12 [K02950]
* rpsM (EHE19_003900): 30S ribosomal protein S13 [K02952]
* EHE19_003835: type Z 30S ribosomal protein S14 [K02954]
* rpsO (EHE19_010130): 30S ribosomal protein S15 [K02956]
* rpsP (EHE19_010460): 30S ribosomal protein S16 [K02959]
* rpsQ (EHE19_003815): 30S ribosomal protein S17 [K02961]
* EHE19_000570: 30S ribosomal protein S18 [K02963]
* rpsS (EHE19_003790): 30S ribosomal protein S19 [K02965]
* rpsT (EHE19_008555): 30S ribosomal protein S20 [K02968]
* EHE19_008035: 30S ribosomal protein S21 [K02970]
* rplA (EHE19_017310): 50S ribosomal protein L1 [K02863]
* rplB (EHE19_003785): 50S ribosomal protein L2 [K02886]
* rplC (EHE19_003770): 50S ribosomal protein L3 [K02906]
* rplD (EHE19_003775): 50S ribosomal protein L4 [K02926]
* rplE (EHE19_003830): 50S ribosomal protein L5 [K02931]
* rplF (EHE19_003845): 50S ribosomal protein L6 [K02933]
* EHE19_017285: ribosomal L7Ae/L30e/S12e/Gadd45 family protein [K07590]
* EHE19_000605: 50S ribosomal protein L9 [K02939]
* EHE19_017305: 50S ribosomal protein L10 [K02864]
* rplK (EHE19_017315): 50S ribosomal protein L11 [K02867]
* rplL (EHE19_017300): 50S ribosomal protein L7/L12 [K02935]
* rplM (EHE19_003950): 50S ribosomal protein L13 [K02871]
* rplN (EHE19_003820): 50S ribosomal protein L14 [K02874]
* rplO (EHE19_003865): 50S ribosomal protein L15 [K02876]
* rplP (EHE19_003805): 50S ribosomal protein L16 [K02878]
* rplQ (EHE19_003920): 50S ribosomal protein L17 [K02879]
* rplR (EHE19_003850): 50S ribosomal protein L18 [K02881]
* rplS (EHE19_010440): 50S ribosomal protein L19 [K02884]
* rplT (EHE19_013240): 50S ribosomal protein L20 [K02887]
* rplU (EHE19_007500): 50S ribosomal protein L21 [K02888]
* rplV (EHE19_003795): 50S ribosomal protein L22 [K02890]
* rplW (EHE19_003780): 50S ribosomal protein L23 [K02892]
* EHE19_003825: 50S ribosomal protein L24 [K02895]
* rpmA (EHE19_007510): 50S ribosomal protein L27 [K02899]
* EHE19_011170: 50S ribosomal protein L28 [K02902]
* rpmC (EHE19_003810): 50S ribosomal protein L29 [K02904]
* rpmD (EHE19_003860): 50S ribosomal protein L30 [K02907]
* rpmE (EHE19_018400): 50S ribosomal protein L31 [K02909]
* rpmF (EHE19_007905): 50S ribosomal protein L32 [K02911]
* rpmG (EHE19_017330): 50S ribosomal protein L33 [K02913]
* rpmH (EHE19_019515): 50S ribosomal protein L34 [K02914]
* rpmI (EHE19_013245): 50S ribosomal protein L35 [K02916]
* rpmJ (EHE19_003895): 50S ribosomal protein L36 [K02919]

This pathway is Ribosome - Ruminiclostridium herbifermentans.
KEGG pathway rher03010
Class: Genetic Information Processing > Translation
